L-kynurenine degradation in Pandoraea anhela

Class: Amino-acid degradation. Proteins placed by automatic annotation (unreviewed entries).

Sub-pathway: L-alanine and anthranilate from L-kynurenine
Step 1 of 1: kynureninase (EC 3.7.1.3). Genes: kynU (PAN31108_01174, A0A5E4T8F7)
  L-kynurenine + H2O = anthranilate + L-alanine + H(+) [RHEA:16813]
  3-hydroxy-L-kynurenine + H2O = 3-hydroxyanthranilate + L-alanine + H(+) [RHEA:25143]
